Organism: Mus musculus
EC: 2.7.7.4; 2.7.1.25

Function
Bifunctional enzyme with both ATP sulfurylase and APS kinase activity, which mediates two steps in the sulfate activation pathway. The first step is the transfer of a sulfate group to ATP to yield adenosine 5'-phosphosulfate (APS), and the second step is the transfer of a phosphate group from ATP to APS yielding 3'-phosphoadenylylsulfate (PAPS: activated sulfate donor used by sulfotransferase). In mammals, PAPS is the sole source of sulfate; APS appears to be only an intermediate in the sulfate-activation pathway (PubMed:7493984). Required for normal biosynthesis of sulfated L-selectin ligands in endothelial cells (By similarity).

Reactions catalysed
Adenosine triphosphate + Selenic acid => Adenylylselenate + Pyrophosphate
Adenosine triphosphate + Adenylylselenate => 3-Phosphoadenylylselenate + Adenosine diphosphate

Enzyme or complex: Bifunctional 3'-phosphoadenosine 5'-phosphosulfate synthase 1 (Papss1, UniProt Q60967)